Dimethylallyl diphosphate biosynthesis in Maribacter cobaltidurans

Class: Isoprenoid biosynthesis. Proteins placed by automatic annotation (unreviewed entries).

Other members. Genes: CJ263_14440 (A0A223V7C7)
